DMAC2
Organism: Homo sapiens
Evidence: text mining, prediction, high-throughput screens or automatic expansion of pathway diagrams; not curated as such by hand
Identifier: Q9NW81
Protein name: Distal membrane-arm assembly complex protein 2

Text-mined or predicted regulation:
- Transcription factors without a cited paper, each regulates transcription of DMAC2: CEBPA, E2F1, EGR1, ETS1, FOS, GATA2, HNF4A [PAZAR, DoRothEA confidence D]; CTCF [ENCODE-proximal, PAZAR, DoRothEA confidence D]

Intercellular roles and location: intracellular